A KEGG organism pathway
Organism: Mesorhizobium australicum (Prokaryotes > Bacteria > Alphaproteobacteria > Mesorhizobium)
The steps and any description are KEGG's general ones. This genome's genes are matched to them by orthology.
Only part of this genome's gene assignments is listed here.

## Reactions
  Succinate + Quinone => Fumarate + Hydroquinone. Quinone + Succinate <=> Hydroquinone + Fumarate (R02164, EC 1.3.5.1). Catalysed by succinate dehydrogenase flavoprotein subunit: Mesau_01088; succinate dehydrogenase iron-sulfur subunit: Mesau_01090; succinate dehydrogenase cytochrome b subunit: Mesau_01086; succinate dehydrogenase membrane anchor subunit: Mesau_01087, Mesau_02756.
  Ubiquinone + NADH + H+ => Ubiquinol + NAD+. Ubiquinone + NADH + H+ + 4 H+ <=> Ubiquinol + NAD+ + 4 H+ (R11945, EC 7.1.1.2). Catalysed by NADH-quinone oxidoreductase subunit A: Mesau_03555; NADH-quinone oxidoreductase subunit B: Mesau_03556; NADH-quinone oxidoreductase subunit C: Mesau_03557; NADH-quinone oxidoreductase subunit D: Mesau_02881, Mesau_03558; NADH-quinone oxidoreductase subunit E: Mesau_03559, Mesau_03561; NADH-quinone oxidoreductase subunit F: Mesau_03560; NADH-quinone oxidoreductase subunit G: Mesau_03562; NADH-quinone oxidoreductase subunit H: Mesau_03563; NADH-quinone oxidoreductase subunit I: Mesau_03564; NADH-quinone oxidoreductase subunit J: Mesau_03565; NADH-quinone oxidoreductase subunit K: Mesau_03566; NADH-quinone oxidoreductase subunit L: Mesau_03567; NADH-quinone oxidoreductase subunit M: Mesau_03568; NADH-quinone oxidoreductase subunit N: Mesau_03569.

## Other genes on the map
  Mesau_02505: cytochrome c oxidase, cbb3-type, subunit I [K00404; EC 7.1.1.9]
  Mesau_05558: cytochrome c oxidase, cbb3-type, subunit I [K00404; EC 7.1.1.9]
  Mesau_02503: Cbb3-type cytochrome oxidase, subunit 3 [K00407]
  Mesau_02184: ubiquinol-cytochrome c reductase, iron-sulfur subunit [K00411; EC 7.1.1.8]
  Mesau_00793: cytochrome bd-type quinol oxidase, subunit 1 [K00425; EC 7.1.1.7]
  Mesau_00791: cytochrome bd-type quinol oxidase, subunit 2 [K00426; EC 7.1.1.7]
  Mesau_04702: polyphosphate kinase 1 [K00937; EC 2.7.4.1]
  Mesau_01186: inorganic pyrophosphatase [K01507; EC 3.6.1.1]
  Mesau_01226: proton translocating ATP synthase, F1 alpha subunit [K02111; EC 7.1.2.2, 7.2.2.1]
  Mesau_01228: ATP synthase, F1 beta subunit [K02112; EC 7.1.2.2, 7.2.2.1]
  Mesau_01229: ATP synthase, F1 epsilon subunit [K02114]
  Mesau_05111: protoheme IX farnesyltransferase [K02257; EC 2.5.1.141]
  Mesau_05109: cytochrome oxidase assembly factor [K02258]
  Mesau_04497: uncharacterized protein required for cytochrome oxidase assembly [K02259; EC 1.17.99.9]
  Mesau_02755: cytochrome c oxidase, subunit I [K02274; EC 7.1.1.9]
  Mesau_04076: cytochrome c oxidase, subunit I [K02274, K15408; EC 7.1.1.9, 7.1.1.9]
  Mesau_05112: cytochrome c oxidase, subunit I [K02274; EC 7.1.1.9]
  Mesau_04077: cytochrome c oxidase, subunit II [K02275; EC 7.1.1.9]
  Mesau_05113: cytochrome c oxidase, subunit II [K02275; EC 7.1.1.9]
  Mesau_04075: heme\/copper-type cytochrome\/quinol oxidase, subunit 3 [K02276; EC 7.1.1.9]
  Mesau_05108: heme\/copper-type cytochrome\/quinol oxidase, subunit 3 [K02276; EC 7.1.1.9]
  Mesau_02562: cytochrome o ubiquinol oxidase subunit II [K02297; EC 7.1.1.3]
  Mesau_02604: cytochrome o ubiquinol oxidase subunit II [K02297; EC 7.1.1.3]
  Mesau_02561: cytochrome o ubiquinol oxidase, subunit I [K02298; EC 7.1.1.3]
  Mesau_02605: cytochrome o ubiquinol oxidase, subunit I [K02298; EC 7.1.1.3]
  Mesau_04192: NADH dehydrogenase, FAD-containing subunit [K03885; EC 1.6.5.9]
  Mesau_02154: cytochrome c2 [K08738]
  Mesau_04545: polyphosphate kinase 2, PA0141 family [K22468; EC 2.7.4.34]
  Mesau_06033: polyphosphate kinase 2, PA0141 family [K22468; EC 2.7.4.34]

The pathway described above: Oxidative phosphorylation - Mesorhizobium australicum
KEGG pathway mam00190
Class: Metabolism > Energy metabolism

## Modules complete in this genome
  Cytochrome c oxidase, cbb3-type (M00156)
  NADH:quinone oxidoreductase, prokaryotes (M00144)
  Succinate dehydrogenase, prokaryotes (M00149)
  Cytochrome bc1 complex respiratory unit (M00151)
  Cytochrome c oxidase, prokaryotes (M00155)
  F-type ATPase, prokaryotes and chloroplasts (M00157)
